A KEGG organism pathway
Organism: Celeribacter ethanolicus (Prokaryotes > Bacteria > Alphaproteobacteria > Celeribacter)
The steps and any description are KEGG's general ones. This genome's genes are matched to them by orthology.

[Reaction sequence 1]
1. Phosphatidylethanolamine => Phosphatidyl-N-methylethanolamine. S-Adenosyl-L-methionine + Phosphatidylethanolamine <=> S-Adenosyl-L-homocysteine + Phosphatidyl-N-methylethanolamine (R02056, EC 2.1.1.17). Catalysed by phosphatidylethanolamine/phosphatidyl-N-methylethanolamine N-methyltransferase: CEW89_03165.
2. Phosphatidyl-N-methylethanolamine => Phosphatidyl-N-dimethylethanolamine. S-Adenosyl-L-methionine + Phosphatidyl-N-methylethanolamine <=> S-Adenosyl-L-homocysteine + Phosphatidyl-N-dimethylethanolamine (R03424, EC 2.1.1.71). Catalysed by phosphatidylethanolamine/phosphatidyl-N-methylethanolamine N-methyltransferase: CEW89_03165.
3. Phosphatidyl-N-dimethylethanolamine => Phosphatidylcholine. S-Adenosyl-L-methionine + Phosphatidyl-N-dimethylethanolamine <=> S-Adenosyl-L-homocysteine + Phosphatidylcholine (R01320, EC 2.1.1.71). Catalysed by phosphatidylethanolamine/phosphatidyl-N-methylethanolamine N-methyltransferase: CEW89_03165.

[Further reactions]
* Phosphatidate => CDP-diacylglycerol. CTP + Phosphatidate <=> Diphosphate + CDP-diacylglycerol (R01799, EC 2.7.7.41). Catalysed by phosphatidate cytidylyltransferase: CEW89_03870.
* 1,2-Diacyl-sn-glycerol => Phosphatidate. ATP + 1,2-Diacyl-sn-glycerol <=> ADP + Phosphatidate (R02240, EC 2.7.1.107). Catalysed by diacylglycerol kinase (ATP): CEW89_18230.
* sn-Glycerol 3-phosphate <=> Glycerone phosphate. sn-Glycerol 3-phosphate + NAD+ <=> Glycerone phosphate + NADH + H+ (R00842, EC 1.1.1.94). Catalysed by glycerol-3-phosphate dehydrogenase (NAD(P)+): CEW89_13055, CEW89_15870.
* 1-Acyl-sn-glycerol 3-phosphate => Phosphatidate. Phosphatidate + CoA <=> 1-Acyl-sn-glycerol 3-phosphate + Acyl-CoA (R02241, EC 2.3.1.51). Catalysed by 1-acyl-sn-glycerol-3-phosphate acyltransferase: CEW89_10940.
* sn-Glycerol 3-phosphate <=> Glycerone phosphate. sn-Glycerol 3-phosphate + NADP+ <=> Glycerone phosphate + NADPH + H+ (R00844, EC 1.1.1.94). Catalysed by glycerol-3-phosphate dehydrogenase (NAD(P)+): CEW89_13055, CEW89_15870.
* sn-Glycerol 3-phosphate <=> Glycerone phosphate. sn-Glycerol 3-phosphate + FAD <=> Glycerone phosphate + FADH2 (R00848, EC 1.1.5.3). Catalysed by glycerol-3-phosphate dehydrogenase: CEW89_04665, CEW89_20120.
* sn-Glycerol 3-phosphate => 1-Acyl-sn-glycerol 3-phosphate. Acyl phosphate + sn-Glycerol 3-phosphate <=> 1-Acyl-sn-glycerol 3-phosphate + Orthophosphate (R12241, EC 2.3.1.275). Catalysed by acyl phosphate:glycerol-3-phosphate acyltransferase: CEW89_11140.
* Ethanolamine <=> Acetaldehyde. Ethanolamine <=> Acetaldehyde + Ammonia (R00749, EC 4.3.1.7). Catalysed by ethanolamine ammonia-lyase large subunit: CEW89_00670; ethanolamine ammonia-lyase small subunit: CEW89_00675.
* CDP-diacylglycerol => Phosphatidylglycerophosphate. CDP-diacylglycerol + sn-Glycerol 3-phosphate <=> CMP + Phosphatidylglycerophosphate (R01801, EC 2.7.8.5). Catalysed by CDP-diacylglycerol---glycerol-3-phosphate 3-phosphatidyltransferase: pgsA (CEW89_11195).
* Phosphatidylglycerophosphate => Phosphatidylglycerol. Phosphatidylglycerophosphate + H2O <=> Phosphatidylglycerol + Orthophosphate (R02029, EC 3.1.3.27). Catalysed by phosphatidylglycerophosphatase A: CEW89_05085.

[Other genes on the map]
* CEW89_19630: lysophospholipase [K01048; EC 3.1.1.5]

This pathway is Glycerophospholipid metabolism - Celeribacter ethanolicus.
KEGG pathway ceh00564
Class: Metabolism > Lipid metabolism

[Modules complete in this genome]
* Phosphatidylcholine (PC) biosynthesis, PE => PC (M00091)
